mitochondrial NADPH production (yeast) in Fragilariopsis cylindrus
Subsystem of 16bestgem Fragilariopsis cylindrus, a genome-scale metabolic model of Fragilariopsis cylindrus. It holds 5 reactions and 35 genes.

1. NADP-acetaldehyde dehydrogenase
   an aldehyde + NADP+ + H2O => a carboxylate + NADPH + 2 H+  (cytosol)
   Genes: FRACYDRAFT_208181

2. CoA-independent aldehyde dehydrogenase
   an aldehyde + NAD+ + H2O => a carboxylate + NADH + 2 H+  (cytosol)
   Genes: (FRACYDRAFT_179519) or (FRACYDRAFT_208181) or (FRACYDRAFT_275063) or (FRACYDRAFT_244840) or (FRACYDRAFT_178356) or (FRACYDRAFT_184125 and FRACYDRAFT_208181) or (FRACYDRAFT_291598) or (FRACYDRAFT_249426) or (FRACYDRAFT_184125) or (FRACYDRAFT_211730) or (FRACYDRAFT_167310)

3. ATP-NAD kinase
   NAD+ + ATP => H+ + NADP+ + ADP  (cytosol)
   Genes: (FRACYDRAFT_260471) or (FRACYDRAFT_232023) or (FRACYDRAFT_167852) or (FRACYDRAFT_234457)

4. ATP:NADH 2'-phosphotransferase
   NADH + ATP => H+ + NADPH + ADP  (cytosol)
   Genes: FRACYDRAFT_260471

5. NADH dehydrogenase (ubiquinone-8 )
   a ubiquinone + NADH + H+ => a ubiquinol + NAD+  (cytosol)
   Genes: (FRACYDRAFT_211175) or (FRACYDRAFT_268581) or (FRACYDRAFT_234556) or (FRACYDRAFT_145023) or (FRACYDRAFT_183388) or (FRACYDRAFT_191854) or (FRACYDRAFT_191160) or (FRACYDRAFT_261438) or (FRACYDRAFT_211896) or (FRACYDRAFT_273772) or (FRACYDRAFT_170047) or (FRACYDRAFT_205063) or (FRACYDRAFT_171138) or (FRACYDRAFT_145259) or (FRACYDRAFT_261438 and FRACYDRAFT_205063 and FRACYDRAFT_191160) or (FRACYDRAFT_208302) or (FRACYDRAFT_269458) or (FRACYDRAFT_278067) or (FRACYDRAFT_259027) or (FRACYDRAFT_291502) or (FRACYDRAFT_137231) or (FRACYDRAFT_259782)